L-arginine biosynthesis in Candidatus Jettenia caeni

Class: Amino-acid biosynthesis. Proteins placed by automatic annotation (unreviewed entries).

Sub-pathway: N(2)-acetyl-L-ornithine from L-glutamate
Step 1 of 4: amino-acid N-acetyltransferase (EC 2.3.1.1); glutamate N-acetyltransferase (EC 2.3.1.35). Genes: argJ (KSU1_C0127, I3IJ28)
  L-glutamate + acetyl-CoA = N-acetyl-L-glutamate + CoA + H(+) [RHEA:24292]
  N(2)-acetyl-L-ornithine + L-glutamate = N-acetyl-L-glutamate + L-ornithine [RHEA:15349]
Step 2 of 4: acetylglutamate kinase (EC 2.7.2.8). Genes: argB (KSU1_D0939, I3IRA3)
  N-acetyl-L-glutamate + ATP = N-acetyl-L-glutamyl 5-phosphate + ADP [RHEA:14629]
Step 3 of 4: N-acetyl-gamma-glutamyl-phosphate reductase (EC 1.2.1.38). Genes: argC (KSU1_C0391, I3IJU2)
  N-acetyl-L-glutamate 5-semialdehyde + phosphate + NADP(+) = N-acetyl-L-glutamyl 5-phosphate + NADPH + H(+) [RHEA:21588]
Step 4 of 4: acetylornithine transaminase (EC 2.6.1.11). Genes: argD (KSU1_D0944, I3IRA8)
  N(2)-acetyl-L-ornithine + 2-oxoglutarate = N-acetyl-L-glutamate 5-semialdehyde + L-glutamate [RHEA:18049]

Sub-pathway: carbamoyl phosphate from bicarbonate
Step 1 of 1: carbamoyl-phosphate synthase (glutamine-hydrolyzing) (EC 6.3.5.5). Genes: carA (KSU1_B0129, I3IGZ1)
  hydrogencarbonate + L-glutamine + 2 ATP + H2O = carbamoyl phosphate + L-glutamate + 2 ADP + phosphate + 2 H(+) [RHEA:18633]
  L-glutamine + H2O = L-glutamate + NH4(+) [RHEA:15889]
Step 1 of 1: carbamoyl-phosphate synthase (glutamine-hydrolyzing) (EC 6.3.5.5); carbamoyl-phosphate synthase (ammonia) (EC 6.3.4.16). Genes: carB (KSU1_B0128, I3IGZ0)
  hydrogencarbonate + L-glutamine + 2 ATP + H2O = carbamoyl phosphate + L-glutamate + 2 ADP + phosphate + 2 H(+) [RHEA:18633]
  hydrogencarbonate + NH4(+) + 2 ATP = carbamoyl phosphate + 2 ADP + phosphate + 2 H(+) [RHEA:18029]

Sub-pathway: L-arginine from L-ornithine and carbamoyl phosphate
Step 2 of 3: argininosuccinate synthase (EC 6.3.4.5). Genes: argG (KSU1_C0288, I3IJI9)
  L-citrulline + L-aspartate + ATP = 2-(N(omega)-L-arginino)succinate + AMP + diphosphate + H(+) [RHEA:10932]
Step 3 of 3: argininosuccinate lyase (EC 4.3.2.1). Genes: argH (KSU1_D0616, I3IQD0)
  2-(N(omega)-L-arginino)succinate = fumarate + L-arginine [RHEA:24020]
